Regulon: Tp1g17650 targets
Species: Thellungiella parvula
Database: PlantRegMap
Method: promoter motif matches that lie in conserved elements or pass the FunTFBS conservation filter

Targets with a functional binding site (FunTFBS) (10):
Tp2g16060, Tp3g02000, Tp3g06850, Tp3g16480, Tp4g00780, Tp5g02340, Tp5g07390, Tp6g13020, Tp6g30560, Tp7g18790

Targets with a motif in a conserved element (83):
Tp1g05160 Tp1g05760 Tp1g07460 Tp1g08720 Tp1g10700 Tp1g13160 Tp1g13290 Tp1g14380 Tp1g14390 Tp1g15000 Tp1g16150 Tp1g17120 Tp1g21830 Tp1g23610 Tp1g24990 Tp1g26520 Tp1g28360 Tp1g38580 Tp1g40080 Tp2g00300 Tp2g01990 Tp2g04560 Tp2g09360 Tp2g11670 Tp2g12600
Tp2g19290 Tp2g21410 Tp2g23970 Tp2g24590 Tp2g27440 Tp3g01320 Tp3g04970 Tp3g06370 Tp3g12060 Tp3g13620 Tp3g13720 Tp3g16510 Tp3g21230 Tp3g33990 Tp4g00520 Tp4g15110 Tp4g17550 Tp4g18310 Tp4g19070 Tp4g26140 Tp4g27750 Tp4g27760 Tp4g29760 Tp5g03020 Tp5g08730
Tp5g29110 Tp5g29490 Tp5g33780 Tp5g34400 Tp6g07390 Tp6g20450 Tp6g23590 Tp6g24580 Tp6g25420 Tp6g25470 Tp6g27350 Tp6g27430 Tp6g28210 Tp6g28380 Tp6g29450 Tp6g34660 Tp6g35140 Tp6g36420 Tp6g37650 Tp6g37660 Tp6g40490 Tp7g00390 Tp7g05190 Tp7g17420 Tp7g20990
Tp7g21470 Tp7g25610 Tp7g26370 Tp7g28160 Tp7g29800 Tp7g30200 Tp7g36560 Tp7g37340
